Sec pathway in Cereibacter sphaeroides KD131 KCTC 12085

Genome GCF_000021005.1 (Alphaproteobacteria); 8 of 9 orthologous groups present.

- SecA, Preprotein translocase subunit SecA (COG0653): RSKD131_RS12465 (WP_002721626.1, 908 aa)
- SecB, Preprotein translocase subunit SecB (COG1952): RSKD131_RS12800 (WP_002721743.1, 166 aa)
- SecE, Preprotein translocase subunit SecE (COG0690): RSKD131_RS15100 (WP_002722466.1, 64 aa)
- SecG, Protein translocase subunit SecG (COG1314): RSKD131_RS08195 (WP_015920910.1, 227 aa)
- SecY, Preprotein translocase subunit SecY (COG0201): RSKD131_RS00170 (WP_009563658.1, 452 aa)
- Srp, Signal recognition particle GTPase Srp/Ffh (COG0541): RSKD131_RS11875 (WP_015921424.1, 505 aa)
- FtsY, Signal recognition particle GTPase FtsY (COG0552): RSKD131_RS00730 (WP_012643511.1, 381 aa)
- YidC, Membrane protein insertase Oxa1/YidC/SpoIIIJ (COG0706): RSKD131_RS11935 (WP_015921430.1, 623 aa)
Not found in this genome: Oxa1 (COG1422)
